# Asthma - Pteropus alecto (black flying fox)
KEGG pathway pale05310
Organism: Pteropus alecto (black flying fox) (Eukaryotes > Animals > Mammals > Chiroptera)
Projected from a reference pathway through KEGG orthologs, so not all of it need apply to this organism.
Class: Human Diseases > Immune disease

[Interactions and regulation (reference wiring, genes placed by orthology)]
- 102883286 [MHC2] group (102883286 [MHC2], 102883801 [MHC2], 102884055 [MHC2], 102890716 [MHC2], 102892493 [MHC2], 102892903 [MHC2], 102894815 [MHC2], 102895309 [MHC2], 102895566 [MHC2], 102895822 [MHC2], 102896083 [MHC2]) activates 102891942 [TRBV]/102898423 [TRBV].
- CD40LG activates CD40.
- 102892050 [IGH] binds FCER1A/MS4A2/FCER1G.

[Genes]
- TNF (102887632): tumor necrosis factor [K03156]
- CD40 (102890443): tumor necrosis factor receptor superfamily member 5 isoform X1 [K03160]
- CD40LG (102885468): CD40 ligand [K03161]
- 102896574: interleukin-3 [K04736]
- IL5 (102890771): interleukin-5 [K05428]
- IL4 (102890025): interleukin-4 [K05430]
- IL9 (102894278): interleukin-9 [K05432]
- IL13 (102890275): interleukin-13 [K05435]
- IL10 (102887289): interleukin-10 [K05443]
- 102883286: LOW QUALITY PROTEIN: HLA class II histocompatibility antigen, DP beta 1 chain [K06752]
- 102883801: rano class II histocompatibility antigen, A beta chain-like [K06752]
- 102884055: DLA class II histocompatibility antigen, DR-1 beta chain-like [K06752]
- 102890716: HLA class II histocompatibility antigen, DO alpha chain [K06752]
- 102892493: HLA class II histocompatibility antigen, DM alpha chain isoform X3 [K06752]
- 102892903: HLA class II histocompatibility antigen, DM beta chain [K06752]
- 102894815: HLA class II histocompatibility antigen, DO beta chain [K06752]
- 102895309: HLA class II histocompatibility antigen, DQ alpha 2 chain-like [K06752]
- 102895566: HLA class II histocompatibility antigen, DQ beta 1 chain-like [K06752]
- 102895822: HLA class II histocompatibility antigen, DQ alpha 2 chain [K06752]
- 102896083: HLA class II histocompatibility antigen, DR alpha chain [K06752]
- 102892050: immunoglobulin heavy chain [K06856]
- FCER1G (102896506): high affinity immunoglobulin epsilon receptor subunit gamma [K07983]
- FCER1A (102894949): high affinity immunoglobulin epsilon receptor subunit alpha [K08089]
- MS4A2 (102880507): high affinity immunoglobulin epsilon receptor subunit beta [K08090]
- 102891942: T-cell receptor beta chain V region [K10785]
- 102898423: T-cell receptor beta chain V region [K10785]
- EPX (102882443): eosinophil peroxidase [K10788; EC 1.11.1.7]
- CCL11 (102897570): LOW QUALITY PROTEIN: eotaxin [K16597]
